Organism: methanogenic archaeon ISO4-H5, genome GCA_001560915.1 (Thermoplasmatota); 2 of 5 orthologous groups of one pathway present.

- XapA, Purine nucleoside phosphorylase (COG0005; EC 2.4.2.1): AR505_0481 (AMH94202.1, 263 aa)
- Apt, Adenine/guanine phosphoribosyltransferases (COG0503; EC 2.4.2.7): AR505_0084 (AMH93806.1, 176 aa), AR505_0301 (AMH94023.1, 172 aa), AR505_1496 (AMH95211.1, 186 aa)
Not found in this genome: DeoD (COG0813), HptA (COG0634), Hpt1 (COG2236)

Pathway or system: Purine salvage.
